Organism: Gottschalkia acidurici 9a. Proteins placed by automatic annotation (unreviewed entries).

Sub-pathway: pimeloyl-CoA from pimelate
Step 1 of 1: 6-carboxyhexanoate--CoA ligase (EC 6.2.1.14). Genes: bioW (Curi_c25540, K0B241)
  heptanedioate + ATP + CoA = 6-carboxyhexanoyl-CoA + AMP + diphosphate [RHEA:14781]

Pathway: pimeloyl-CoA biosynthesis (metabolic intermediate metabolism) in Gottschalkia acidurici 9a.
